Glycerophospholipid metabolism in Tolypothrix tenuis PCC 7101

Class: Membrane lipid metabolism. Proteins placed by automatic annotation (unreviewed entries).

Member: glycerol-3-phosphate dehydrogenase [NAD(P)(+)] (EC 1.1.1.94); glycerol-3-phosphate dehydrogenase (NAD(+)) (EC 1.1.1.8). Genes: gpsA (NIES37_41010, A0A1Z4N329)
  sn-glycerol 3-phosphate + NAD(+) = dihydroxyacetone phosphate + NADH + H(+) [RHEA:11092]
  sn-glycerol 3-phosphate + NADP(+) = dihydroxyacetone phosphate + NADPH + H(+) [RHEA:11096]
